phosphatidylcholine biosynthesis II

Organism: Ricinus communis
Source: CastorbeanCyc enzyme list, placed on PMN pathways by enzyme name (computationally predicted pathway/genome database)

Identifier: PWY4FS-2
Pathway class: Phosphatidylcholine Biosynthesis
Evidence in the reference record: experimental
References: PMID 11115895, 16666464, 16666397, 7998981

Summary (from the reference record of this pathway):
Phosphatidylcholine is one of the major constituents of membrane phospholipids (see superpathway of phospholipid biosynthesis II (plants)). The phosphatidylcholine biosynthetic pathways vary among different organisms. There are at least four alternative routes have been reported in plants. Two additional routes were reported in animals[PMID 438165] and bacteria[PMID 10858449]. 1) The Kennedy pathway (phosphatidylcholine biosynthesis I) depends on choline kinase and on the availability of choline. 2) The second pathway (depicted here) depends on three consecutive N-methylation steps that are carried out on phospho-bases, phosphoethanolamine, phospho-N-methylethanolamine, and phospho-N-dimethylethanolamine. 3) The third pathway (phosphatidylcholine biosynthesis III) depends on an initial N-methylation with phospho-base phosphoethanolamine, and followed by two downstream N-methylations on phosphatidyl-bases, phosphatidyl-N-methylethanolamine and phosphatidyl-N-dimethylethanolamine. In plants, phosphatidyl-N-methylethanolamine is believed to be derived from CDP-methylethanolamine, whereas in animals, it is a direct methylation product from phosphatidylethanolamine[PMID 438165]. 4) The forth pathway (phosphatidylcholine biosynthesis IV) depends on two N-methylations with phospho-base phosphoethanolamine and phospho-N-methylethanolamine, followed by a downstream N-methylation on phosphatidyl-base phosphatidyl-N-dimethylethanolamine. Radio tracer experiments with crude cell extracts suggested such a pathway in Lemna and carrot[PMID 16666464], but not in soybean. An Arabidopsis gene (AtNMT1) was isolated through functional complementation of a yeast mutant deficient in phosphatidylcholine. Assay of the AtNMT1 recombinant enzyme indicated that it catalyzes three sequential methylations of phosphoethanolamine to form phosphocholine[PMID 11115895].

Reactions in order:
1. S-adenosyl-L-methionine + O-phosphoethanolamine => H+ + S-adenosyl-L-homocysteine + N-methylethanolamine phosphate (EC 2.1.1.103; 2.1.1.103-RXN)
   enzyme: phosphoethanolamine N-methyltransferase, encoded by 28102.T000005, 29917.T000098
2. S-adenosyl-L-methionine + N-methylethanolamine phosphate => H+ + N-dimethylethanolamine phosphate + S-adenosyl-L-homocysteine (EC 2.1.1.103; RXN-5642)
   no enzyme is linked to this step in the database
3. S-adenosyl-L-methionine + N-dimethylethanolamine phosphate => H+ + phosphocholine + S-adenosyl-L-homocysteine (EC 2.1.1.103; RXN-5643)
   no enzyme is linked to this step in the database
4. H+ + phosphocholine + CTP => CDP-choline + diphosphate (EC 2.7.7.15; 2.7.7.15-RXN)
   enzyme: CTP:phosphocholine cytidylyltransferase, encoded by 27704.T000005
5. a 1,2-diacyl-sn-glycerol + CDP-choline => a phosphatidylcholine + CMP + H+ (EC 2.7.8.2; RXN-5781)
   enzyme: diacylglycerol cholinephosphotransferase, encoded by 30138.T000019, 29841.T000129

Genes (5): 28102.T000005, 29917.T000098, 27704.T000005, 30138.T000019, 29841.T000129
